Organism: Camelina sativa
Source: PlantRegMap
Method: promoter motif matches that lie in conserved elements or pass the FunTFBS conservation filter

Targets with a functional binding site (FunTFBS) (368):
ALDH5F1, Csa00535s140, Csa01g007740, Csa01g007820, Csa01g010440, Csa01g012680, Csa01g016550, Csa01g018270, Csa01g020580, Csa01g023320, Csa01g027750, Csa01g028140, Csa01g029800, Csa01g031600, Csa01g031720, Csa02g001520, Csa02g009740, Csa02g016090, Csa02g019940, Csa02g020310, Csa02g028520, Csa02g031960, Csa02g032140, Csa02g047600, Csa02g069980,
Csa02g070620, Csa02g071540, Csa02g071550, Csa02g072350, Csa02g073410, Csa02g074510, Csa03g012720, Csa03g018940, Csa03g018950, Csa03g022190, Csa03g022950, Csa03g024750, Csa03g025370, Csa03g025630, Csa03g026240, Csa03g026950, Csa03g029550, Csa03g029980, Csa03g030940, Csa03g033490, Csa03g033500, Csa03g034870, Csa03g034880, Csa03g053840, Csa03g061710,
Csa04g029850, Csa04g033670, Csa04g036390, Csa04g036540, Csa04g038980, Csa04g039410, Csa04g043990, Csa04g046360, Csa04g046810, Csa04g049000, Csa04g049710, Csa04g050120, Csa04g050440, Csa04g051710, Csa04g051720, Csa04g052600, Csa04g053880, Csa04g062500, Csa04g063300, Csa05g002360, Csa05g002900, Csa05g002910, Csa05g003530, Csa05g003540, Csa05g013150,
Csa05g013160, Csa05g014140, Csa05g014970, Csa05g015120, Csa05g016290, Csa05g016980, Csa05g017850, Csa05g018600, Csa05g018950, Csa05g020650, Csa05g023560, Csa05g035610, Csa05g041280, Csa05g063400, Csa05g067360, Csa05g072200, Csa05g072210, Csa05g085670, Csa05g090290, Csa05g091660, Csa05g093450, Csa06g020780, Csa06g024740, Csa06g027470, Csa06g027840,
Csa06g028300, Csa06g033250, Csa06g037010, Csa06g037090, Csa06g040780, Csa06g041610, Csa06g043100, Csa06g043330, Csa07g003340, Csa07g005450, Csa07g023730, Csa07g026040, Csa07g027930, Csa07g035700, Csa07g037590, Csa07g039250, Csa07g046270, Csa07g046520, Csa07g050050, Csa07g050070, Csa07g058110, Csa07g058520, Csa07g058530, Csa07g059410, Csa07g059740,
Csa07g060230, Csa07g065990, Csa08g001570, Csa08g004690, Csa08g005120, Csa08g008550, Csa08g009280, Csa08g013670, Csa08g027790, Csa08g043570, Csa08g043770, Csa08g049380, Csa08g054710, Csa08g056520, Csa08g057100, Csa08g057150, Csa09g002440, Csa09g055770, Csa09g058860, Csa09g061300, Csa09g064670, Csa09g064790, Csa09g070000, Csa09g078040, Csa09g079020,
Csa09g079670, Csa09g080320, Csa09g080330, Csa09g084010, Csa09g084190, Csa09g093260, Csa09g093660, Csa09g093670, Csa09g094530, Csa09g094920, Csa09g099290, Csa10g001780, Csa10g004380, Csa10g004450, Csa10g007640, Csa10g009600, Csa10g013050, Csa10g013060, Csa10g016470, Csa10g018860, Csa10g019260, Csa10g022130, Csa10g022140, Csa10g027300, Csa10g028690,
Csa10g029170, Csa10g029380, Csa10g031970, Csa10g032850, Csa10g036050, Csa11g001800, Csa11g001970, Csa11g004900, Csa11g007440, Csa11g007610, Csa11g009140, Csa11g009150, Csa11g010460, Csa11g014070, Csa11g014080, Csa11g017940, Csa11g020580, Csa11g033440, Csa11g033640, Csa11g042980, Csa11g053430, Csa11g057250, Csa11g057270, Csa11g061450, Csa11g064060,
Csa11g072200, Csa11g073930, Csa11g074040, Csa11g085100, Csa11g099350, Csa11g100440, Csa11g101070, Csa11g102730, Csa11g103200, Csa11g103800, Csa11g104400, Csa12g001830, Csa12g002790, Csa12g004640, Csa12g009080, Csa12g009880, Csa12g013170, Csa12g016000, Csa12g017960, Csa12g017970, Csa12g025550, Csa12g026590, Csa12g030210, Csa12g037150, Csa12g037160,
Csa12g046870, Csa12g051650, Csa12g060220, Csa12g061470, Csa12g065450, Csa12g074670, Csa12g084100, Csa13g002130, Csa13g002140, Csa13g003670, Csa13g006450, Csa13g009030, Csa13g009360, Csa13g009380, Csa13g009890, Csa13g011340, Csa13g011640, Csa13g019190, Csa13g036440, Csa13g048480, Csa13g048710, Csa13g050120, Csa13g053130, Csa13g053140, Csa13g056930,
Csa14g010770, Csa14g018280, Csa14g025300, Csa14g025380, Csa14g026070, Csa14g026090, Csa14g027000, Csa14g030310, Csa14g031590, Csa14g032850, Csa14g034300, Csa14g035260, Csa14g039420, Csa14g039430, Csa14g049230, Csa14g054310, Csa14g059650, Csa14g065020, Csa14g065030, Csa15g002020, Csa15g007570, Csa15g007590, Csa15g008360, Csa15g008450, Csa15g009920,
Csa15g009950, Csa15g011050, Csa15g011330, Csa15g015420, Csa15g015720, Csa15g020240, Csa15g024150, Csa15g024880, Csa15g036990, Csa15g044170, Csa15g045700, Csa15g048370, Csa15g055460, Csa15g055530, Csa15g056880, Csa16g003410, Csa16g003580, Csa16g003590, Csa16g006250, Csa16g016250, Csa16g032290, Csa16g032800, Csa16g038990, Csa16g039680, Csa16g039690,
Csa16g041600, Csa16g041610, Csa16g048120, Csa16g048630, Csa16g050400, Csa16g051820, Csa16g055760, Csa16g056860, Csa16g057190, Csa17g007530, Csa17g009920, Csa17g012650, Csa17g012840, Csa17g020700, Csa17g022680, Csa17g024140, Csa17g024920, Csa17g025140, Csa17g026410, Csa17g028510, Csa17g030150, Csa17g030570, Csa17g034950, Csa17g035380, Csa17g035880,
Csa17g037470, Csa17g043260, Csa17g043270, Csa17g060940, Csa17g060950, Csa17g070540, Csa17g070630, Csa17g075390, Csa17g094910, Csa17g098500, Csa17g099020, Csa18g021760, Csa18g032780, Csa18g035940, Csa18g037290, Csa18g039320, Csa18g039970, Csa19g010390, Csa19g010480, Csa19g012040, Csa19g013100, Csa19g015740, Csa19g022430, Csa19g025020, Csa19g028690,
Csa19g033640, Csa19g034060, Csa19g039640, Csa20g002340, Csa20g002350, Csa20g003010, Csa20g006870, Csa20g009690, Csa20g009740, Csa20g010310, Csa20g012360, Csa20g013130, Csa20g018140, Csa20g018610, Csa20g024230, Csa20g030640, Csa20g072020, RH20

Regulon: Csa10g003940 targets
